Organism: Schistosoma bovis. Proteins placed by automatic annotation (unreviewed entries).

Sub-pathway: S-methyl-5-thio-alpha-D-ribose 1-phosphate from S-methyl-5'-thioadenosine (phosphorylase route)
Step 1 of 1: S-methyl-5'-thioadenosine phosphorylase (EC 2.4.2.28). Genes: DC041_0010470 (A0A430QM42)
  S-methyl-5'-thioadenosine + phosphate = 5-(methylsulfanyl)-alpha-D-ribose 1-phosphate + adenine [RHEA:11852]

Pathway: L-methionine biosynthesis via salvage pathway (amino-acid biosynthesis) in Schistosoma bovis.
